Galium boreale (part 3 of 7)

GH152+GH152 (4): DAGABO2EN2_LOCUS26250 [CAN8743090.1]; DAGABO2EN2_LOCUS50013 [CAN8793662.1]; DAGABO2EN1_LOCUS23100 [CAN8758590.1]; DAGABO2EN2_LOCUS47511 [CAN8788559.1]
GH188 (4): DAGABO2EN2_LOCUS48353 [CAN8791039.1]; DAGABO2EN1_LOCUS45360 [CAN8802399.1]; DAGABO2EN1_LOCUS47858 [CAN8807246.1]; DAGABO2EN2_LOCUS45771 [CAN8786076.1]
GHnc (6): DAGABO2EN1_LOCUS39581 (fragment) [CAN8790658.1]; DAGABO2EN2_LOCUS23196 (fragment) [CAN8733638.1]; DAGABO2EN2_LOCUS26070 [CAN8740834.1]; DAGABO2EN2_LOCUS29105 [CAN8750238.1]; DAGABO2EN1_LOCUS29220 [CAN8769867.1]; DAGABO2EN1_LOCUS26093 [CAN8764054.1]
GHnc+CBM43 (4): DAGABO2EN2_LOCUS58382 (fragment) [CAN8811111.1]; DAGABO2EN2_LOCUS61059 (fragment) [CAN8816603.1]; DAGABO2EN1_LOCUS57745 (fragment) [CAN8822031.1]; DAGABO2EN1_LOCUS60446 [CAN8824732.1]
GHnc+GT64 (4): DAGABO2EN1_LOCUS14551 [CAN8735178.1]; DAGABO2EN1_LOCUS11083 [CAN8724183.1]; DAGABO2EN2_LOCUS14716 [CAN8700259.1]; DAGABO2EN2_LOCUS11124 [CAN8685890.1]
GT1 (690): DAGABO2EN1_LOCUS39651 (fragment) [CAN8790798.1]; DAGABO2EN1_LOCUS1881 [CAN8688171.1]; DAGABO2EN2_LOCUS43742 [CAN8781640.1]; DAGABO2EN2_LOCUS4204 [CAN8666608.1]; DAGABO2EN2_LOCUS59181 [CAN8812851.1]; DAGABO2EN2_LOCUS60493 [CAN8815471.1]; DAGABO2EN2_LOCUS15642 (fragment) [CAN8703474.1]; DAGABO2EN2_LOCUS40295 (fragment) [CAN8775106.1]; DAGABO2EN2_LOCUS12129 (fragment) [CAN8689906.1]; DAGABO2EN2_LOCUS12130 (fragment) [CAN8689909.1]; DAGABO2EN1_LOCUS15535 [CAN8738128.1]; DAGABO2EN1_LOCUS39652 (fragment) [CAN8790800.1]; DAGABO2EN1_LOCUS25952 [CAN8763913.1]; DAGABO2EN1_LOCUS50519 [CAN8812426.1]; DAGABO2EN2_LOCUS10753 [CAN8684411.1]; DAGABO2EN1_LOCUS26885 [CAN8766199.1]; DAGABO2EN1_LOCUS33804 [CAN8779606.1]; DAGABO2EN2_LOCUS45285 [CAN8784133.1]; DAGABO2EN2_LOCUS3556 (fragment) [CAN8665312.1]; DAGABO2EN2_LOCUS31762 [CAN8757067.1]; DAGABO2EN1_LOCUS37473 [CAN8786289.1]; DAGABO2EN2_LOCUS25652 [CAN8739959.1]; DAGABO2EN1_LOCUS3613 (fragment) [CAN8695059.1]; DAGABO2EN1_LOCUS15568 (fragment) [CAN8738226.1]; DAGABO2EN1_LOCUS42720 [CAN8797447.1]; DAGABO2EN1_LOCUS9566 [CAN8718856.1]; DAGABO2EN1_LOCUS23708 [CAN8759806.1]; DAGABO2EN1_LOCUS26886 [CAN8766201.1]; DAGABO2EN2_LOCUS1383 [CAN8660774.1]; DAGABO2EN2_LOCUS4869 [CAN8668555.1]; DAGABO2EN1_LOCUS9104 (fragment) [CAN8717585.1]; DAGABO2EN2_LOCUS39054 [CAN8771584.1]; DAGABO2EN2_LOCUS18814 [CAN8716181.1]; DAGABO2EN1_LOCUS31536 [CAN8774761.1]; DAGABO2EN2_LOCUS3675 (fragment) [CAN8665550.1]; DAGABO2EN1_LOCUS37046 [CAN8785507.1]; DAGABO2EN2_LOCUS23672 (fragment) [CAN8734590.1]; DAGABO2EN2_LOCUS26843 [CAN8744724.1]; DAGABO2EN2_LOCUS36558 (fragment) [CAN8766564.1]; DAGABO2EN1_LOCUS17741 [CAN8745183.1]; DAGABO2EN1_LOCUS27203 (fragment) [CAN8766835.1]; DAGABO2EN2_LOCUS31764 [CAN8757071.1]; DAGABO2EN2_LOCUS16545 [CAN8707964.1]; DAGABO2EN1_LOCUS26884 [CAN8766197.1]; DAGABO2EN2_LOCUS59406 (fragment) [CAN8813301.1]; DAGABO2EN2_LOCUS38500 [CAN8770749.1]; DAGABO2EN2_LOCUS15678 [CAN8703582.1]; DAGABO2EN2_LOCUS19073 (fragment) [CAN8717215.1]; DAGABO2EN2_LOCUS16285 [CAN8707103.1]; DAGABO2EN1_LOCUS38897 [CAN8789867.1]; DAGABO2EN1_LOCUS25657 (fragment) [CAN8763618.1]; DAGABO2EN1_LOCUS38603 [CAN8789546.1]; DAGABO2EN2_LOCUS26929 [CAN8744896.1]; DAGABO2EN1_LOCUS6333 [CAN8705505.1]; DAGABO2EN2_LOCUS25654 (fragment) [CAN8739963.1]; DAGABO2EN2_LOCUS3660 (fragment) [CAN8665520.1]; DAGABO2EN1_LOCUS56812 [CAN8821098.1]; DAGABO2EN1_LOCUS4872 [CAN8700596.1]; DAGABO2EN2_LOCUS25641 (fragment) [CAN8739937.1]; DAGABO2EN2_LOCUS46468 [CAN8786980.1]; DAGABO2EN2_LOCUS38744 [CAN8770993.1]; DAGABO2EN1_LOCUS48952 [CAN8809436.1]; DAGABO2EN1_LOCUS59932 (fragment) [CAN8824218.1]; DAGABO2EN1_LOCUS41210 [CAN8794661.1]; DAGABO2EN1_LOCUS26088 [CAN8764049.1]; DAGABO2EN1_LOCUS52645 [CAN8816682.1]; DAGABO2EN2_LOCUS22300 [CAN8729731.1]; DAGABO2EN1_LOCUS41222 (fragment) [CAN8794685.1]; DAGABO2EN2_LOCUS23650 (fragment) [CAN8734546.1]; DAGABO2EN2_LOCUS14760 [CAN8700391.1]; DAGABO2EN1_LOCUS29634 (fragment) [CAN8771669.1]; DAGABO2EN2_LOCUS57834 [CAN8810012.1]; DAGABO2EN2_LOCUS40696 [CAN8775761.1]; DAGABO2EN2_LOCUS18849 (fragment) [CAN8716322.1]; DAGABO2EN2_LOCUS7255 (fragment) [CAN8673544.1]; DAGABO2EN1_LOCUS23463 (fragment) [CAN8759316.1]; DAGABO2EN2_LOCUS59404 [CAN8813297.1]; DAGABO2EN2_LOCUS56784 [CAN8807911.1]; DAGABO2EN1_LOCUS39649 [CAN8790794.1]; DAGABO2EN1_LOCUS18668 [CAN8747325.1]; DAGABO2EN2_LOCUS23454 [CAN8734154.1]; DAGABO2EN1_LOCUS42721 [CAN8797449.1]; DAGABO2EN2_LOCUS34116 [CAN8761718.1]; DAGABO2EN1_LOCUS40037 (fragment) [CAN8792311.1]; DAGABO2EN1_LOCUS3606 [CAN8695031.1]; DAGABO2EN2_LOCUS56550 [CAN8807444.1]; DAGABO2EN2_LOCUS26842 [CAN8744722.1]; DAGABO2EN1_LOCUS11854 [CAN8726920.1]; DAGABO2EN1_LOCUS55884 [CAN8820170.1]; DAGABO2EN2_LOCUS55612 (fragment) [CAN8805422.1]; DAGABO2EN1_LOCUS58522 (fragment) [CAN8822808.1]; DAGABO2EN1_LOCUS33918 [CAN8779720.1]; DAGABO2EN1_LOCUS45826 [CAN8803331.1]; DAGABO2EN2_LOCUS21409 [CAN8727194.1]; DAGABO2EN1_LOCUS14590 (fragment) [CAN8735295.1]; DAGABO2EN2_LOCUS60355 [CAN8815201.1]; DAGABO2EN2_LOCUS34103 (fragment) [CAN8761692.1]; DAGABO2EN2_LOCUS13174 [CAN8694832.1]; DAGABO2EN1_LOCUS22266 [CAN8756866.1]; DAGABO2EN2_LOCUS46236 [CAN8786748.1]; DAGABO2EN1_LOCUS21305 [CAN8754944.1]; DAGABO2EN2_LOCUS21408 [CAN8727191.1]; DAGABO2EN1_LOCUS12044 [CAN8727490.1]; DAGABO2EN1_LOCUS26883 (fragment) [CAN8766195.1]; DAGABO2EN1_LOCUS53221 [CAN8817507.1]; DAGABO2EN1_LOCUS35959 (fragment) [CAN8784232.1]; DAGABO2EN2_LOCUS26062 [CAN8740810.1]; DAGABO2EN2_LOCUS56545 [CAN8807433.1]; DAGABO2EN2_LOCUS25165 (fragment) [CAN8738954.1]; DAGABO2EN1_LOCUS4192 [CAN8697373.1]; DAGABO2EN1_LOCUS55911 [CAN8820197.1]; DAGABO2EN1_LOCUS16368 (fragment) [CAN8741896.1]; DAGABO2EN2_LOCUS1404 [CAN8660795.1]; DAGABO2EN1_LOCUS19654 [CAN8751379.1]; DAGABO2EN2_LOCUS42006 [CAN8777587.1]; DAGABO2EN2_LOCUS36398 [CAN8766244.1]; DAGABO2EN1_LOCUS4851 [CAN8700533.1]; DAGABO2EN2_LOCUS46193 [CAN8786705.1]; DAGABO2EN2_LOCUS38954 [CAN8771384.1]; DAGABO2EN2_LOCUS46918 [CAN8787430.1]; DAGABO2EN2_LOCUS54714 [CAN8803626.1]; DAGABO2EN2_LOCUS57583 [CAN8809511.1]; DAGABO2EN2_LOCUS21413 (fragment) [CAN8727206.1]; DAGABO2EN2_LOCUS3670 (fragment) [CAN8665540.1]; DAGABO2EN1_LOCUS12079 [CAN8727595.1]; DAGABO2EN2_LOCUS42005 [CAN8777585.1]; DAGABO2EN1_LOCUS40030 (fragment) [CAN8792297.1]; DAGABO2EN2_LOCUS44122 [CAN8782020.1]; DAGABO2EN1_LOCUS42719 [CAN8797445.1]; DAGABO2EN2_LOCUS45288 [CAN8784139.1]; DAGABO2EN1_LOCUS3725 (fragment) [CAN8695506.1]; DAGABO2EN2_LOCUS36582 [CAN8766612.1]; DAGABO2EN2_LOCUS28682 (fragment) [CAN8749371.1]; DAGABO2EN1_LOCUS23500 (fragment) [CAN8759390.1]; DAGABO2EN1_LOCUS44307 [CAN8800519.1]; DAGABO2EN1_LOCUS13062 [CAN8732205.1]; DAGABO2EN2_LOCUS51870 [CAN8797610.1]; DAGABO2EN1_LOCUS51341 [CAN8814070.1]; DAGABO2EN2_LOCUS14763 [CAN8700400.1]; DAGABO2EN2_LOCUS39075 [CAN8771626.1]; DAGABO2EN2_LOCUS56572 (fragment) [CAN8807486.1]; DAGABO2EN2_LOCUS40545 [CAN8775606.1]; DAGABO2EN1_LOCUS3587 (fragment) [CAN8694955.1]; DAGABO2EN1_LOCUS1570 [CAN8686928.1]; DAGABO2EN2_LOCUS44116 [CAN8782014.1]; DAGABO2EN1_LOCUS42718 [CAN8797443.1]; DAGABO2EN2_LOCUS26845 [CAN8744728.1]; DAGABO2EN1_LOCUS38108 [CAN8788556.1]; DAGABO2EN2_LOCUS25655 (fragment) [CAN8739965.1]; DAGABO2EN2_LOCUS18750 [CAN8715972.1]
GT1 (690): DAGABO2EN1_LOCUS17738 [CAN8745177.1]; DAGABO2EN2_LOCUS11163 [CAN8686046.1]; DAGABO2EN1_LOCUS54821 [CAN8819107.1]; DAGABO2EN2_LOCUS49091 [CAN8791822.1]; DAGABO2EN2_LOCUS59175 (fragment) [CAN8812839.1]; DAGABO2EN2_LOCUS11919 [CAN8689066.1]; DAGABO2EN1_LOCUS46083 [CAN8803845.1]; DAGABO2EN2_LOCUS39821 [CAN8773118.1]; DAGABO2EN1_LOCUS12078 [CAN8727592.1]; DAGABO2EN2_LOCUS53107 [CAN8800077.1]; DAGABO2EN1_LOCUS58782 [CAN8823068.1]; DAGABO2EN1_LOCUS57386 [CAN8821672.1]; DAGABO2EN2_LOCUS40529 [CAN8775574.1]; DAGABO2EN1_LOCUS26657 (fragment) [CAN8765743.1]; DAGABO2EN1_LOCUS39655 [CAN8790806.1]; DAGABO2EN1_LOCUS56102 [CAN8820388.1]; DAGABO2EN2_LOCUS4845 [CAN8668531.1]; DAGABO2EN1_LOCUS42728 [CAN8797463.1]; DAGABO2EN1_LOCUS55888 [CAN8820174.1]; DAGABO2EN1_LOCUS57020 (fragment) [CAN8821306.1]; DAGABO2EN1_LOCUS15343 (fragment) [CAN8737551.1]; DAGABO2EN2_LOCUS28681 [CAN8749368.1]; DAGABO2EN2_LOCUS45104 (fragment) [CAN8783771.1]; DAGABO2EN2_LOCUS16546 [CAN8707968.1]; DAGABO2EN1_LOCUS19866 [CAN8751876.1]; DAGABO2EN1_LOCUS23705 [CAN8759800.1]; DAGABO2EN2_LOCUS23676 (fragment) [CAN8734598.1]; DAGABO2EN1_LOCUS41252 [CAN8794715.1]; DAGABO2EN2_LOCUS18813 [CAN8716177.1]; DAGABO2EN1_LOCUS12047 [CAN8727499.1]; DAGABO2EN2_LOCUS57832 [CAN8810008.1]; DAGABO2EN2_LOCUS53912 [CAN8802022.1]; DAGABO2EN2_LOCUS23423 [CAN8734092.1]; DAGABO2EN1_LOCUS59623 [CAN8823909.1]; DAGABO2EN1_LOCUS3605 [CAN8695027.1]; DAGABO2EN2_LOCUS36272 [CAN8765992.1]; DAGABO2EN1_LOCUS3588 (fragment) [CAN8694959.1]; DAGABO2EN1_LOCUS3607 (fragment) [CAN8695035.1]; DAGABO2EN1_LOCUS48301 (fragment) [CAN8808142.1]; DAGABO2EN2_LOCUS30356 [CAN8754255.1]; DAGABO2EN2_LOCUS28683 [CAN8749374.1]; DAGABO2EN1_LOCUS32422 [CAN8777146.1]; DAGABO2EN2_LOCUS35797 [CAN8765042.1]; DAGABO2EN1_LOCUS15530 [CAN8738113.1]; DAGABO2EN2_LOCUS57480 [CAN8809299.1]; DAGABO2EN2_LOCUS45286 [CAN8784135.1]; DAGABO2EN1_LOCUS26653 (fragment) [CAN8765735.1]; DAGABO2EN1_LOCUS37461 (fragment) [CAN8786265.1]; DAGABO2EN1_LOCUS8381 [CAN8713824.1]; DAGABO2EN1_LOCUS55546 [CAN8819832.1]; DAGABO2EN2_LOCUS14764 [CAN8700403.1]; DAGABO2EN2_LOCUS37143 [CAN8767734.1]; DAGABO2EN1_LOCUS34118 (fragment) [CAN8779920.1]; DAGABO2EN1_LOCUS40029 [CAN8792295.1]; DAGABO2EN1_LOCUS56909 [CAN8821195.1]; DAGABO2EN1_LOCUS16371 [CAN8741902.1]; DAGABO2EN2_LOCUS16494 [CAN8707760.1]; DAGABO2EN1_LOCUS41184 [CAN8794609.1]; DAGABO2EN1_LOCUS2496 [CAN8691470.1]; DAGABO2EN1_LOCUS42731 (fragment) [CAN8797469.1]; DAGABO2EN2_LOCUS56204 [CAN8806752.1]; DAGABO2EN1_LOCUS14589 [CAN8735292.1]; DAGABO2EN2_LOCUS2508 [CAN8663216.1]; DAGABO2EN2_LOCUS20076 [CAN8722307.1]; DAGABO2EN1_LOCUS32421 [CAN8777144.1]; DAGABO2EN1_LOCUS5239 [CAN8701880.1]; DAGABO2EN2_LOCUS43605 [CAN8781503.1]; DAGABO2EN1_LOCUS34103 [CAN8779905.1]; DAGABO2EN1_LOCUS40038 [CAN8792313.1]; DAGABO2EN1_LOCUS25658 [CAN8763619.1]; DAGABO2EN2_LOCUS31024 [CAN8755591.1]; DAGABO2EN1_LOCUS17744 [CAN8745189.1]; DAGABO2EN1_LOCUS32424 (fragment) [CAN8777150.1]; DAGABO2EN1_LOCUS7071 [CAN8709111.1]; DAGABO2EN2_LOCUS23424 (fragment) [CAN8734094.1]; DAGABO2EN2_LOCUS4207 [CAN8666614.1]; DAGABO2EN1_LOCUS36364 [CAN8784825.1]; DAGABO2EN2_LOCUS59187 [CAN8812863.1]; DAGABO2EN2_LOCUS40534 [CAN8775584.1]; DAGABO2EN1_LOCUS14587 (fragment) [CAN8735286.1]; DAGABO2EN2_LOCUS44125 (fragment) [CAN8782023.1]; DAGABO2EN1_LOCUS40036 [CAN8792309.1]; DAGABO2EN1_LOCUS42725 [CAN8797457.1]; DAGABO2EN2_LOCUS34404 [CAN8762294.1]; DAGABO2EN2_LOCUS23456 [CAN8734158.1]; DAGABO2EN2_LOCUS1097 (fragment) [CAN8660488.1]; DAGABO2EN2_LOCUS36420 [CAN8766288.1]; DAGABO2EN2_LOCUS3388 [CAN8664976.1]; DAGABO2EN2_LOCUS11922 [CAN8689078.1]; DAGABO2EN1_LOCUS30032 [CAN8772465.1]; DAGABO2EN1_LOCUS35531 [CAN8783376.1]; DAGABO2EN1_LOCUS39757 [CAN8791751.1]; DAGABO2EN2_LOCUS19821 [CAN8721287.1]; DAGABO2EN1_LOCUS34377 [CAN8780179.1]; DAGABO2EN2_LOCUS29097 [CAN8750222.1]; DAGABO2EN2_LOCUS31765 [CAN8757073.1]; DAGABO2EN2_LOCUS29782 [CAN8753107.1]; DAGABO2EN1_LOCUS10719 [CAN8722724.1]; DAGABO2EN1_LOCUS29212 [CAN8769851.1]; DAGABO2EN2_LOCUS44295 [CAN8782193.1]; DAGABO2EN1_LOCUS16369 [CAN8741898.1]; DAGABO2EN1_LOCUS59870 [CAN8824156.1]; DAGABO2EN1_LOCUS1463 [CAN8686497.1]; DAGABO2EN2_LOCUS59409 [CAN8813307.1]; DAGABO2EN1_LOCUS31437 [CAN8774662.1]; DAGABO2EN1_LOCUS1987 [CAN8688597.1]; DAGABO2EN2_LOCUS40186 [CAN8773848.1]; DAGABO2EN2_LOCUS29099 [CAN8750226.1]; DAGABO2EN1_LOCUS40032 [CAN8792301.1]; DAGABO2EN1_LOCUS32219 [CAN8776740.1]; DAGABO2EN2_LOCUS36092 [CAN8765632.1]; DAGABO2EN2_LOCUS26592 [CAN8744115.1]; DAGABO2EN1_LOCUS18709 (fragment) [CAN8747447.1]; DAGABO2EN2_LOCUS41933 [CAN8777441.1]; DAGABO2EN1_LOCUS51370 [CAN8814128.1]; DAGABO2EN2_LOCUS17866 [CAN8712992.1]; DAGABO2EN1_LOCUS15340 [CAN8737542.1]; DAGABO2EN2_LOCUS38953 [CAN8771382.1]; DAGABO2EN1_LOCUS7051 [CAN8709031.1]; DAGABO2EN1_LOCUS31304 [CAN8774529.1]; DAGABO2EN2_LOCUS57484 (fragment) [CAN8809307.1]; DAGABO2EN2_LOCUS48560 (fragment) [CAN8791246.1]; DAGABO2EN2_LOCUS32726 (fragment) [CAN8758939.1]; DAGABO2EN1_LOCUS12042 [CAN8727484.1]; DAGABO2EN1_LOCUS40206 [CAN8792649.1]; DAGABO2EN1_LOCUS21309 [CAN8754952.1]; DAGABO2EN2_LOCUS26629 [CAN8744226.1]; DAGABO2EN2_LOCUS26844 [CAN8744726.1]; DAGABO2EN2_LOCUS7688 [CAN8674843.1]; DAGABO2EN2_LOCUS52444 (fragment) [CAN8798758.1]; DAGABO2EN1_LOCUS39165 (fragment) [CAN8790135.1]; DAGABO2EN1_LOCUS26658 (fragment) [CAN8765745.1]; DAGABO2EN1_LOCUS58527 [CAN8822813.1]; DAGABO2EN1_LOCUS3618 [CAN8695079.1]; DAGABO2EN1_LOCUS23503 (fragment) [CAN8759396.1]; DAGABO2EN2_LOCUS1398 (fragment) [CAN8660789.1]; DAGABO2EN1_LOCUS16370 [CAN8741900.1]; DAGABO2EN2_LOCUS59177 [CAN8812843.1]; DAGABO2EN2_LOCUS2004 [CAN8661395.1]; DAGABO2EN2_LOCUS40537 (fragment) [CAN8775590.1]; DAGABO2EN2_LOCUS15688 [CAN8703612.1]; DAGABO2EN1_LOCUS31291 (fragment) [CAN8774516.1]; DAGABO2EN2_LOCUS3925 [CAN8666050.1]; DAGABO2EN1_LOCUS41223 (fragment) [CAN8794686.1]; DAGABO2EN1_LOCUS28789 [CAN8769373.1]; DAGABO2EN1_LOCUS32826 [CAN8777954.1]; DAGABO2EN2_LOCUS12099 [CAN8689787.1]; DAGABO2EN2_LOCUS1390 [CAN8660781.1]; DAGABO2EN1_LOCUS60089 [CAN8824375.1]; DAGABO2EN1_LOCUS15569 (fragment) [CAN8738229.1]
GT1 (690): DAGABO2EN2_LOCUS54713 [CAN8803624.1]; DAGABO2EN1_LOCUS1998 [CAN8688641.1]; DAGABO2EN2_LOCUS30032 [CAN8753607.1]; DAGABO2EN1_LOCUS7441 [CAN8710591.1]; DAGABO2EN1_LOCUS48604 [CAN8808746.1]; DAGABO2EN1_LOCUS19916 [CAN8752026.1]; DAGABO2EN1_LOCUS23707 [CAN8759804.1]; DAGABO2EN2_LOCUS32423 [CAN8758361.1]; DAGABO2EN2_LOCUS3789 (fragment) [CAN8665778.1]; DAGABO2EN1_LOCUS41714 [CAN8795177.1]; DAGABO2EN1_LOCUS15533 [CAN8738122.1]; DAGABO2EN2_LOCUS23458 [CAN8734162.1]; DAGABO2EN2_LOCUS59205 [CAN8812899.1]; DAGABO2EN2_LOCUS32185 (fragment) [CAN8758123.1]; DAGABO2EN1_LOCUS29411 [CAN8771223.1]; DAGABO2EN1_LOCUS36344 [CAN8784805.1]; DAGABO2EN2_LOCUS1376 [CAN8660767.1]; DAGABO2EN1_LOCUS4343 [CAN8697976.1]; DAGABO2EN1_LOCUS42449 (fragment) [CAN8796905.1]; DAGABO2EN2_LOCUS6996 [CAN8672766.1]; DAGABO2EN2_LOCUS14761 (fragment) [CAN8700394.1]; DAGABO2EN1_LOCUS42726 [CAN8797459.1]; DAGABO2EN1_LOCUS23497 [CAN8759384.1]; DAGABO2EN2_LOCUS56546 [CAN8807435.1]; DAGABO2EN2_LOCUS32831 [CAN8759149.1]; DAGABO2EN2_LOCUS7020 [CAN8672839.1]; DAGABO2EN2_LOCUS1388 (fragment) [CAN8660779.1]; DAGABO2EN2_LOCUS15683 [CAN8703597.1]; DAGABO2EN1_LOCUS41201 [CAN8794643.1]; DAGABO2EN1_LOCUS48546 (fragment) [CAN8808629.1]; DAGABO2EN1_LOCUS270 [CAN8682311.1]; DAGABO2EN1_LOCUS55891 [CAN8820177.1]; DAGABO2EN2_LOCUS20075 [CAN8722303.1]; DAGABO2EN2_LOCUS26628 (fragment) [CAN8744223.1]; DAGABO2EN1_LOCUS37466 (fragment) [CAN8786275.1]; DAGABO2EN1_LOCUS3585 (fragment) [CAN8694947.1]; DAGABO2EN1_LOCUS3584 (fragment) [CAN8694943.1]; DAGABO2EN1_LOCUS56808 [CAN8821094.1]; DAGABO2EN2_LOCUS15682 (fragment) [CAN8703594.1]; DAGABO2EN2_LOCUS33903 [CAN8761292.1]; DAGABO2EN2_LOCUS14766 (fragment) [CAN8700409.1]; DAGABO2EN2_LOCUS52653 [CAN8799169.1]; DAGABO2EN1_LOCUS1190 [CAN8685407.1]; DAGABO2EN1_LOCUS3610 [CAN8695047.1]; DAGABO2EN1_LOCUS45763 [CAN8803205.1]; DAGABO2EN2_LOCUS3669 [CAN8665538.1]; DAGABO2EN1_LOCUS51366 [CAN8814120.1]; DAGABO2EN1_LOCUS48545 (fragment) [CAN8808627.1]; DAGABO2EN2_LOCUS3667 [CAN8665534.1]; DAGABO2EN2_LOCUS14762 [CAN8700397.1]; DAGABO2EN1_LOCUS40026 [CAN8792289.1]; DAGABO2EN2_LOCUS40185 (fragment) [CAN8773846.1]; DAGABO2EN1_LOCUS29140 (fragment) [CAN8769724.1]; DAGABO2EN2_LOCUS15685 [CAN8703603.1]; DAGABO2EN1_LOCUS15335 [CAN8737527.1]; DAGABO2EN1_LOCUS42727 [CAN8797461.1]; DAGABO2EN1_LOCUS54285 [CAN8818571.1]; DAGABO2EN1_LOCUS16367 [CAN8741894.1]; DAGABO2EN2_LOCUS17872 [CAN8713010.1]; DAGABO2EN1_LOCUS3609 [CAN8695043.1]; DAGABO2EN1_LOCUS33141 [CAN8778584.1]; DAGABO2EN1_LOCUS29633 (fragment) [CAN8771667.1]; DAGABO2EN2_LOCUS26593 [CAN8744118.1]; DAGABO2EN2_LOCUS58042 [CAN8810424.1]; DAGABO2EN1_LOCUS17737 [CAN8745175.1]; DAGABO2EN2_LOCUS15643 (fragment) [CAN8703477.1]; DAGABO2EN1_LOCUS4342 (fragment) [CAN8697972.1]; DAGABO2EN1_LOCUS5238 [CAN8701876.1]; DAGABO2EN1_LOCUS58523 (fragment) [CAN8822809.1]; DAGABO2EN2_LOCUS37126 [CAN8767700.1]; DAGABO2EN1_LOCUS18852 (fragment) [CAN8747876.1]; DAGABO2EN1_LOCUS29631 (fragment) [CAN8771663.1]; DAGABO2EN2_LOCUS53440 [CAN8801464.1]; DAGABO2EN1_LOCUS14591 [CAN8735298.1]; DAGABO2EN1_LOCUS15529 [CAN8738110.1]; DAGABO2EN2_LOCUS59407 [CAN8813303.1]; DAGABO2EN2_LOCUS54738 [CAN8803674.1]; DAGABO2EN1_LOCUS16313 [CAN8741786.1]; DAGABO2EN1_LOCUS39024 (fragment) [CAN8789994.1]; DAGABO2EN1_LOCUS37472 [CAN8786287.1]; DAGABO2EN1_LOCUS7442 [CAN8710595.1]; DAGABO2EN1_LOCUS36732 (fragment) [CAN8785193.1]; DAGABO2EN1_LOCUS39650 (fragment) [CAN8790796.1]; DAGABO2EN2_LOCUS40542 [CAN8775600.1]; DAGABO2EN1_LOCUS29094 [CAN8769678.1]; DAGABO2EN1_LOCUS14588 [CAN8735289.1]; DAGABO2EN2_LOCUS5772 [CAN8669458.1]; DAGABO2EN1_LOCUS58547 (fragment) [CAN8822833.1]; DAGABO2EN2_LOCUS23455 (fragment) [CAN8734156.1]; DAGABO2EN1_LOCUS52644 (fragment) [CAN8816680.1]; DAGABO2EN2_LOCUS40536 [CAN8775588.1]; DAGABO2EN2_LOCUS12096 [CAN8689775.1]; DAGABO2EN2_LOCUS1385 [CAN8660776.1]; DAGABO2EN1_LOCUS41941 (fragment) [CAN8795404.1]; DAGABO2EN1_LOCUS51372 [CAN8814132.1]; DAGABO2EN1_LOCUS26655 [CAN8765739.1]; DAGABO2EN2_LOCUS56793 [CAN8807928.1]; DAGABO2EN2_LOCUS31983 [CAN8757509.1]; DAGABO2EN1_LOCUS41599 (fragment) [CAN8795062.1]; DAGABO2EN1_LOCUS14585 [CAN8735280.1]; DAGABO2EN1_LOCUS26881 (fragment) [CAN8766191.1]; DAGABO2EN1_LOCUS36043 [CAN8784400.1]; DAGABO2EN2_LOCUS59184 [CAN8812857.1]; DAGABO2EN1_LOCUS21307 [CAN8754948.1]; DAGABO2EN1_LOCUS1452 [CAN8686453.1]; DAGABO2EN2_LOCUS17865 [CAN8712989.1]; DAGABO2EN2_LOCUS32777 (fragment) [CAN8759041.1]; DAGABO2EN2_LOCUS32186 (fragment) [CAN8758124.1]; DAGABO2EN1_LOCUS52147 (fragment) [CAN8815686.1]; DAGABO2EN2_LOCUS1401 [CAN8660792.1]; DAGABO2EN1_LOCUS54260 [CAN8818546.1]; DAGABO2EN2_LOCUS20077 [CAN8722311.1]; DAGABO2EN2_LOCUS40296 [CAN8775108.1]; DAGABO2EN1_LOCUS23499 [CAN8759388.1]; DAGABO2EN2_LOCUS28680 (fragment) [CAN8749365.1]; DAGABO2EN2_LOCUS45287 [CAN8784137.1]; DAGABO2EN2_LOCUS51842 [CAN8797554.1]; DAGABO2EN1_LOCUS42729 (fragment) [CAN8797465.1]; DAGABO2EN2_LOCUS23674 [CAN8734594.1]; DAGABO2EN1_LOCUS26652 [CAN8765733.1]; DAGABO2EN1_LOCUS15336 [CAN8737530.1]; DAGABO2EN2_LOCUS40190 [CAN8773856.1]; DAGABO2EN2_LOCUS46057 (fragment) [CAN8786569.1]; DAGABO2EN2_LOCUS15720 (fragment) [CAN8703708.1]; DAGABO2EN2_LOCUS43743 (fragment) [CAN8781641.1]; DAGABO2EN2_LOCUS14330 [CAN8699208.1]; DAGABO2EN1_LOCUS54284 [CAN8818570.1]; DAGABO2EN1_LOCUS22267 [CAN8756868.1]; DAGABO2EN2_LOCUS11164 (fragment) [CAN8686050.1]; DAGABO2EN1_LOCUS54262 [CAN8818548.1]; DAGABO2EN2_LOCUS23789 (fragment) [CAN8734825.1]; DAGABO2EN1_LOCUS58520 [CAN8822806.1]; DAGABO2EN2_LOCUS22330 (fragment) [CAN8729791.1]; DAGABO2EN1_LOCUS41179 [CAN8794599.1]; DAGABO2EN1_LOCUS38899 [CAN8789869.1]; DAGABO2EN2_LOCUS33111 [CAN8759709.1]; DAGABO2EN1_LOCUS1459 [CAN8686481.1]; DAGABO2EN2_LOCUS11165 (fragment) [CAN8686054.1]; DAGABO2EN1_LOCUS22298 (fragment) [CAN8756930.1]; DAGABO2EN1_LOCUS28788 [CAN8769372.1]; DAGABO2EN1_LOCUS57017 [CAN8821303.1]; DAGABO2EN1_LOCUS40035 (fragment) [CAN8792307.1]; DAGABO2EN1_LOCUS9498 [CAN8718720.1]; DAGABO2EN2_LOCUS49425 [CAN8792490.1]; DAGABO2EN1_LOCUS30346 [CAN8773093.1]; DAGABO2EN2_LOCUS1397 [CAN8660788.1]; DAGABO2EN2_LOCUS60251 [CAN8814993.1]; DAGABO2EN1_LOCUS3614 (fragment) [CAN8695063.1]; DAGABO2EN2_LOCUS46535 (fragment) [CAN8787047.1]; DAGABO2EN2_LOCUS30224 (fragment) [CAN8753991.1]
GT1 (690): DAGABO2EN1_LOCUS28790 (fragment) [CAN8769374.1]; DAGABO2EN2_LOCUS36556 (fragment) [CAN8766560.1]; DAGABO2EN2_LOCUS31340 [CAN8756223.1]; DAGABO2EN1_LOCUS15570 [CAN8738232.1]; DAGABO2EN1_LOCUS30968 [CAN8774193.1]; DAGABO2EN2_LOCUS25653 [CAN8739961.1]; DAGABO2EN1_LOCUS25656 [CAN8763617.1]; DAGABO2EN1_LOCUS31106 [CAN8774331.1]; DAGABO2EN1_LOCUS34248 [CAN8780050.1]; DAGABO2EN1_LOCUS41202 [CAN8794645.1]; DAGABO2EN1_LOCUS59731 (fragment) [CAN8824017.1]; DAGABO2EN2_LOCUS187 [CAN8659578.1]; DAGABO2EN1_LOCUS38896 [CAN8789866.1]; DAGABO2EN1_LOCUS36113 (fragment) [CAN8784540.1]; DAGABO2EN1_LOCUS55225 [CAN8819511.1]; DAGABO2EN2_LOCUS36810 (fragment) [CAN8767068.1]; DAGABO2EN1_LOCUS26656 (fragment) [CAN8765741.1]; DAGABO2EN1_LOCUS26619 [CAN8765667.1]; DAGABO2EN1_LOCUS44189 (fragment) [CAN8800392.1]; DAGABO2EN1_LOCUS57164 [CAN8821450.1]; DAGABO2EN1_LOCUS58521 [CAN8822807.1]; DAGABO2EN2_LOCUS15721 (fragment) [CAN8703711.1]; DAGABO2EN2_LOCUS40189 [CAN8773854.1]; DAGABO2EN2_LOCUS3666 [CAN8665532.1]; DAGABO2EN2_LOCUS1395 [CAN8660786.1]; DAGABO2EN1_LOCUS25225 (fragment) [CAN8762842.1]; DAGABO2EN2_LOCUS28184 (fragment) [CAN8747877.1]; DAGABO2EN2_LOCUS45105 (fragment) [CAN8783773.1]; DAGABO2EN2_LOCUS14786 [CAN8700469.1]; DAGABO2EN2_LOCUS42134 [CAN8777843.1]; DAGABO2EN1_LOCUS13108 [CAN8732297.1]; DAGABO2EN1_LOCUS58770 [CAN8823056.1]; DAGABO2EN2_LOCUS56547 [CAN8807437.1]; DAGABO2EN2_LOCUS17876 [CAN8713022.1]; DAGABO2EN1_LOCUS23706 [CAN8759802.1]; DAGABO2EN1_LOCUS36366 (fragment) [CAN8784827.1]; DAGABO2EN2_LOCUS34271 [CAN8762028.1]; DAGABO2EN1_LOCUS26882 (fragment) [CAN8766193.1]; DAGABO2EN2_LOCUS37547 [CAN8768542.1]; DAGABO2EN2_LOCUS36015 [CAN8765478.1]; DAGABO2EN1_LOCUS28791 [CAN8769375.1]; DAGABO2EN1_LOCUS12040 [CAN8727478.1]; DAGABO2EN2_LOCUS40543 [CAN8775602.1]; DAGABO2EN1_LOCUS42918 (fragment) [CAN8797843.1]; DAGABO2EN1_LOCUS12041 [CAN8727481.1]; DAGABO2EN1_LOCUS48259 [CAN8808054.1]; DAGABO2EN1_LOCUS38878 (fragment) [CAN8789848.1]; DAGABO2EN2_LOCUS1528 [CAN8660919.1]; DAGABO2EN2_LOCUS45284 [CAN8784131.1]; DAGABO2EN2_LOCUS33780 [CAN8761046.1]; DAGABO2EN2_LOCUS25640 (fragment) [CAN8739935.1]; DAGABO2EN1_LOCUS12045 [CAN8727493.1]; DAGABO2EN2_LOCUS3681 [CAN8665562.1]; DAGABO2EN2_LOCUS45492 (fragment) [CAN8784547.1]; DAGABO2EN1_LOCUS55890 [CAN8820176.1]; DAGABO2EN2_LOCUS36014 [CAN8765476.1]; DAGABO2EN1_LOCUS26852 (fragment) [CAN8766133.1]; DAGABO2EN2_LOCUS44032 [CAN8781930.1]; DAGABO2EN2_LOCUS41642 [CAN8776859.1]; DAGABO2EN2_LOCUS60124 [CAN8814739.1]; DAGABO2EN1_LOCUS3586 (fragment) [CAN8694951.1]; DAGABO2EN2_LOCUS30049 (fragment) [CAN8753641.1]; DAGABO2EN1_LOCUS59518 [CAN8823804.1]; DAGABO2EN1_LOCUS12046 [CAN8727496.1]; DAGABO2EN1_LOCUS34117 (fragment) [CAN8779919.1]; DAGABO2EN1_LOCUS29967 (fragment) [CAN8772335.1]; DAGABO2EN1_LOCUS1454 [CAN8686461.1]; DAGABO2EN1_LOCUS17740 [CAN8745181.1]; DAGABO2EN1_LOCUS37457 (fragment) [CAN8786257.1]; DAGABO2EN1_LOCUS32423 [CAN8777148.1]; DAGABO2EN2_LOCUS8458 [CAN8677154.1]; DAGABO2EN2_LOCUS11166 (fragment) [CAN8686058.1]; DAGABO2EN1_LOCUS37474 [CAN8786291.1]; DAGABO2EN1_LOCUS34119 [CAN8779921.1]; DAGABO2EN1_LOCUS15534 [CAN8738125.1]; DAGABO2EN1_LOCUS58195 [CAN8822481.1]; DAGABO2EN1_LOCUS35958 [CAN8784230.1]; DAGABO2EN1_LOCUS42919 (fragment) [CAN8797845.1]; DAGABO2EN2_LOCUS31761 [CAN8757065.1]; DAGABO2EN1_LOCUS12043 (fragment) [CAN8727487.1]; DAGABO2EN1_LOCUS15338 [CAN8737536.1]; DAGABO2EN1_LOCUS14178 [CAN8734313.1]; DAGABO2EN2_LOCUS23673 (fragment) [CAN8734592.1]; DAGABO2EN2_LOCUS35561 [CAN8764678.1]; DAGABO2EN2_LOCUS29890 [CAN8753323.1]; DAGABO2EN2_LOCUS1375 [CAN8660766.1]; DAGABO2EN1_LOCUS45825 [CAN8803329.1]; DAGABO2EN1_LOCUS35961 [CAN8784236.1]; DAGABO2EN2_LOCUS38220 [CAN8770469.1]; DAGABO2EN2_LOCUS39203 (fragment) [CAN8771882.1]; DAGABO2EN2_LOCUS26063 [CAN8740813.1]; DAGABO2EN2_LOCUS5773 [CAN8669459.1]; DAGABO2EN2_LOCUS58839 [CAN8812167.1]; DAGABO2EN1_LOCUS46147 [CAN8803973.1]; DAGABO2EN2_LOCUS32424 [CAN8758362.1]; DAGABO2EN2_LOCUS36164 (fragment) [CAN8765776.1]; DAGABO2EN2_LOCUS36291 [CAN8766030.1]; DAGABO2EN1_LOCUS52188 [CAN8815768.1]; DAGABO2EN2_LOCUS40544 [CAN8775604.1]; DAGABO2EN1_LOCUS25125 (fragment) [CAN8762642.1]; DAGABO2EN2_LOCUS32427 [CAN8758365.1]; DAGABO2EN1_LOCUS16101 [CAN8741362.1]; DAGABO2EN1_LOCUS11144 (fragment) [CAN8724428.1]; DAGABO2EN1_LOCUS23501 (fragment) [CAN8759392.1]; DAGABO2EN1_LOCUS38394 [CAN8789128.1]; DAGABO2EN2_LOCUS25951 [CAN8740557.1]; DAGABO2EN2_LOCUS57689 [CAN8809723.1]; DAGABO2EN2_LOCUS15679 [CAN8703585.1]; DAGABO2EN2_LOCUS37545 (fragment) [CAN8768538.1]; DAGABO2EN2_LOCUS1937 [CAN8661328.1]; DAGABO2EN2_LOCUS36422 [CAN8766292.1]; DAGABO2EN1_LOCUS26654 [CAN8765737.1]; DAGABO2EN1_LOCUS6059 (fragment) [CAN8704684.1]; DAGABO2EN1_LOCUS22216 [CAN8756766.1]; DAGABO2EN1_LOCUS3352 (fragment) [CAN8694222.1]; DAGABO2EN1_LOCUS42730 [CAN8797467.1]; DAGABO2EN2_LOCUS26624 [CAN8744211.1]; DAGABO2EN1_LOCUS18853 (fragment) [CAN8747879.1]; DAGABO2EN2_LOCUS11918 [CAN8689062.1]; DAGABO2EN2_LOCUS15681 (fragment) [CAN8703591.1]; DAGABO2EN2_LOCUS15680 [CAN8703588.1]; DAGABO2EN2_LOCUS45281 [CAN8784125.1]; DAGABO2EN2_LOCUS56548 [CAN8807440.1]; DAGABO2EN1_LOCUS46233 (fragment) [CAN8804145.1]; DAGABO2EN1_LOCUS36363 [CAN8784824.1]; DAGABO2EN2_LOCUS32184 (fragment) [CAN8758122.1]; DAGABO2EN1_LOCUS42724 [CAN8797455.1]; DAGABO2EN1_LOCUS26880 (fragment) [CAN8766189.1]; DAGABO2EN2_LOCUS26627 (fragment) [CAN8744220.1]; DAGABO2EN2_LOCUS11161 [CAN8686038.1]; DAGABO2EN2_LOCUS44126 (fragment) [CAN8782024.1]; DAGABO2EN2_LOCUS30048 [CAN8753639.1]; DAGABO2EN2_LOCUS16544 [CAN8707960.1]; DAGABO2EN1_LOCUS19917 [CAN8752029.1]; DAGABO2EN2_LOCUS32183 [CAN8758121.1]; DAGABO2EN2_LOCUS40540 [CAN8775596.1]; DAGABO2EN2_LOCUS45283 [CAN8784129.1]; DAGABO2EN1_LOCUS59308 (fragment) [CAN8823594.1]; DAGABO2EN2_LOCUS32422 [CAN8758360.1]; DAGABO2EN2_LOCUS38658 [CAN8770907.1]; DAGABO2EN1_LOCUS40025 [CAN8792287.1]; DAGABO2EN2_LOCUS40535 [CAN8775586.1]; DAGABO2EN1_LOCUS17746 (fragment) [CAN8745193.1]; DAGABO2EN1_LOCUS13175 (fragment) [CAN8732431.1]; DAGABO2EN2_LOCUS23457 (fragment) [CAN8734160.1]; DAGABO2EN2_LOCUS23675 (fragment) [CAN8734596.1]; DAGABO2EN2_LOCUS35854 [CAN8765156.1]; DAGABO2EN1_LOCUS55887 [CAN8820173.1]; DAGABO2EN1_LOCUS40034 (fragment) [CAN8792305.1]; DAGABO2EN1_LOCUS42723 [CAN8797453.1]